Pathway: Fructose and mannose metabolism - Eikenella corrodens
KEGG pathway ecor00051
Organism: Eikenella corrodens (Prokaryotes > Bacteria > Betaproteobacteria > Eikenella)
Projected from a reference pathway through KEGG orthologs, so not all of it need apply to this organism.
Class: Metabolism > Carbohydrate metabolism

## Reactions
  D-Mannose 6-phosphate <=> D-Mannose 1-phosphate (R01818, EC 5.4.2.8). Catalysed by phosphomannomutase / phosphoglucomutase: algC (SAMEA4412678_0080).
  D-Fructose => D-Fructose 6-phosphate. ATP + D-Fructose <=> ADP + D-Fructose 6-phosphate (R00760, EC 2.7.1.4). Catalysed by fructokinase: iolC (SAMEA4412678_0173).
  D-Fructose 1,6-bisphosphate => D-Fructose 6-phosphate. D-Fructose 1,6-bisphosphate + H2O <=> D-Fructose 6-phosphate + Orthophosphate (R00762, EC 3.1.3.11). Catalysed by fructose-1,6-bisphosphatase I: fbp_1 (SAMEA4412678_1903).
  D-Fructose 1,6-bisphosphate <=> D-Glyceraldehyde 3-phosphate. D-Fructose 1,6-bisphosphate <=> Glycerone phosphate + D-Glyceraldehyde 3-phosphate (R01068, EC 4.1.2.13). Catalysed by fructose-bisphosphate aldolase, class II: fda (SAMEA4412678_1491).
  D-Glyceraldehyde 3-phosphate <=> Glycerone phosphate (R01015, EC 5.3.1.1). Catalysed by triosephosphate isomerase (TIM): tpiA (SAMEA4412678_1502).
  D-Fructose 1-phosphate <=> Glycerone phosphate + D-Glyceraldehyde (R02568, EC 4.1.2.13). Catalysed by fructose-bisphosphate aldolase, class II: fda.
  D-Mannose => D-Mannose 6-phosphate. Protein N(pi)-phospho-L-histidine + D-Mannose <=> Protein histidine + D-Mannose 6-phosphate (R02630, EC 2.7.1.191). Catalysed by mannose PTS system EIIA component: manX (SAMEA4412678_0347).
  D-Allose 6-phosphate <=> D-Allulose 6-phosphate (R09030, EC 5.3.1.6). Catalysed by ribose 5-phosphate isomerase B: rpiB (SAMEA4412678_1878).

## Compounds on the reference map, across all species
D-Fructose 6-phosphate; D-Fructose; GDP-mannose; Glycerone phosphate; D-Glyceraldehyde 3-phosphate; D-Mannose; (S)-Lactate; L-Sorbose; alpha-D-Glucose; D-Mannose 6-phosphate; GDP-L-fucose; D-Fructose 1,6-bisphosphate; Mannitol; (S)-Lactaldehyde; Mannan; L-Rhamnose; D-Glyceraldehyde; D-Mannose 1-phosphate; D-Mannitol 1-phosphate; beta-D-Fructose 2,6-bisphosphate; D-Sorbitol; L-Rhamnulose; GDP-D-mannuronate; L-Fucose; D-Fructose 1-phosphate; Sorbitol 6-phosphate; L-Fuculose 1-phosphate; L-Rhamnulose 1-phosphate; GDP-4-dehydro-6-deoxy-D-mannose; Fructan; D-Allose; L-Fuconate; L-Fuculose; (Alginate)n; L-Rhamnonate; L-Rhamnofuranose; 1,4-beta-D-Mannan; Sorbose 1-phosphate; D-Allose 6-phosphate; GDP-6-deoxy-D-talose; L-Fucose 1-phosphate; L-Rhamnono-1,4-lactone; GDP-6-deoxy-D-mannose; beta-D-Fructose 2-phosphate; 2-Dehydro-3-deoxy-L-fuconate; 2-Dehydro-3-deoxy-L-rhamnonate; (beta-D-Mannuronate)n; Oligouronide with 4-deoxy-alpha-L-erythro-hex-4-enopyranuronosyl group; ADP-mannose; 2-(alpha-D-Mannosyl)-3-phosphoglycerate; 2-O-(alpha-D-Mannosyl)-D-glycerate; L-Fucono-1,5-lactone; D-Allulose 6-phosphate; 2,4-Diketo-3-deoxy-L-fuconate; beta-L-Fucopyranose

## Related pathways
  Glycolysis / Gluconeogenesis; Galactose metabolism; Ascorbate and aldarate metabolism; Amino sugar and nucleotide sugar metabolism; Pyruvate metabolism
